N(7)-methylguanine-tRNA biosynthesis in Poseidonocella pacifica

Class: tRNA modification. Proteins placed by automatic annotation (unreviewed entries).

Member: tRNA (guanine(46)-N(7))-methyltransferase (EC 2.1.1.33). Genes: trmB (SAMN05421688_1324, A0A1I0WDN5)
  guanosine(46) in tRNA + S-adenosyl-L-methionine = N(7)-methylguanosine(46) in tRNA + S-adenosyl-L-homocysteine [RHEA:42708]
